One subsystem of Gut microbiome atlas model msp_1407, a genome-scale metabolic model of unclassified Lachnospiraceae (metagenomic species pangenome msp_1407): 12 reactions.
The model file names no subsystems; reactions are grouped by the subsystem or pathway that their identifiers have in BiGG, VMH, KEGG or MetaCyc, so a group may be only a fragment of its pathway.

1. rxn00735, EC 1.1.1.85
   NADH + CO2 + 2-Oxobutyrate ⇌ NAD + D-erythro-3-Methylmalate  (cytosol)

2. rxn02751
   H2O + Citraconate ⇌ D-erythro-3-Methylmalate  (cytosol)

3. 3-Carboxy-3-hydroxy-4-methylpentanoate 3-methyl-2-oxobutanoate-lyase, EC 2.3.3.13, 4.1.3.12
   H2O + Acetyl-CoA + 3-Methyl-2-oxobutanoate → CoA + H+ + 2-Isopropylmalate  (cytosol)

4. 2-Isopropylmalate hydro-lyase, EC 4.2.1.33
   2-Isopropylmalate ⇌ H2O + 2-Isopropylmaleate  (cytosol)

5. 3-Isopropylmalate hydro-lyase, EC 4.2.1.33
   3-Isopropylmalate ⇌ H2O + 2-Isopropylmaleate  (cytosol)

6. (R)-2-Methylmalate hydro-lyase, EC 4.2.1.35
   D-Citramalate ⇌ H2O + Citraconate  (cytosol)

7. 3-Isopropylmalate:NAD+ oxidoreductase, EC 1.1.1.85
   NAD + 3-Isopropylmalate ⇌ NADH + H+ + 2-isopropyl-3-oxosuccinate  (cytosol)

8. (R)-2,3-Dihydroxy-3-methylbutanoate:NADP+ oxidoreductase, EC 1.1.1.86
   NADPH + H+ + 2-Oxo-3-hydroxyisovalerate → NADP + 2,3-Dihydroxy-isovalerate  (cytosol)

9. 2-aceto-2-hydroxybutanoate synthase, EC 4.1.3.18
   Pyruvate + H+ + 2-Oxobutyrate → CO2 + 2-Aceto-2-hydroxybutanoate  (cytosol)

10. (S)-2-Aceto-2-hydroxybutanoate:NADP+ oxidoreductase (isomerizing), EC 1.1.1.86, 5.4.99.3
   2-Aceto-2-hydroxybutanoate ⇌ (R)-3-Hydroxy-3-methyl-2-oxopentanoate  (cytosol)

11. (R)-2,3-Dihydroxy-3-methylpentanoate:NADP+ oxidoreductase, EC 1.1.1.86
   NADPH + H+ + (R)-3-Hydroxy-3-methyl-2-oxopentanoate → NADP + 2,3-Dihydroxy-3-methylvalerate  (cytosol)

12. (R)-2,3-Dihydroxy-3-methylpentanoate hydro-lyase, EC 4.2.1.9
   2,3-Dihydroxy-3-methylvalerate → H2O + 3MOP  (cytosol)

Subsystem: Valine, leucine and isoleucine biosynthesis